Transport, Outer Membrane in Pseudooceanicola marinus CECT 7751
Subsystem of EMBL GEMs Pseudooceanicola marinus CECT 7751, a genome-scale metabolic model of Pseudooceanicola marinus CECT 7751. It holds 13 reactions and 2 genes.
The model file names no subsystems; reactions are grouped by the subsystem or pathway that their identifiers have in BiGG, VMH, KEGG or MetaCyc, so a group may be only a fragment of its pathway.

- 2-Dehydro-D-gluconate [extracellular space] <-> 2-Dehydro-D-gluconate [periplasm]. Ketogluconate transport via diffusion  extracellular to periplasm, no gene assigned.
- 3,4-Dihydroxy-trans-cinnamate [extracellular space] <-> 3,4-Dihydroxy-trans-cinnamate [periplasm]. DHCINM transport via diffusion  extracellular to periplasm, no gene assigned.
- 3-Methylbutanoic acid [extracellular space] <-> 3-Methylbutanoic acid [periplasm]. 3-methylbutanoic acid transport via diffusion (extracellular to periplasm), encoded by WP_085886431.1.
- 4-Hydroxybenzoate [extracellular space] <-> 4-Hydroxybenzoate [periplasm]. 4-Hydroxybenzoate transport (extracellular), encoded by WP_085886431.1.
- Arsenate [extracellular space] <-> Arsenate [periplasm]. Arsenate transporter (extracellular to periplasm), encoded by WP_085886431.1.
- Ferulate [extracellular space] <-> Ferulate [periplasm]. Ferulate transport via diffusion  extracellular to periplasm, no gene assigned.
- Guanine [extracellular space] <-> Guanine [periplasm]. Guanine transport via diffusion (extracellular to periplasm), encoded by WP_085886431.1.
- 4-Hydroxyphenylacetate [extracellular space] <-> 4-Hydroxyphenylacetate [periplasm]. 4-hydroxyphenylacetate transport via diffusion (extracellular to periplasm), encoded by WP_085888675.1.
- Isobutyrate [extracellular space] <-> Isobutyrate [periplasm]. Isobutyrate transport via diffusion (extracellular to periplasm), encoded by WP_085886431.1.
- KDO(2)-lipid IV(A) [periplasm] -> KDO(2)-lipid IV(A) [extracellular space]. KDO(2)-lipid IV A transport via vector (periplasm to extracellular), no gene assigned.
- Oxalate [extracellular space] <-> Oxalate [periplasm]. Oxalate:Formate antiporter (extracellular to periplasm), encoded by WP_085886431.1.
- Trans 4 Hydroxycinnamate [extracellular space] <-> Trans 4 Hydroxycinnamate [periplasm]. T4HCINNM transport via diffusion  extracellular to periplasm, no gene assigned.
- Toluene [extracellular space] <-> Toluene [periplasm]. Toluene  outer membrane porin transport, encoded by WP_085886431.1.

Genes: WP_085886431.1, WP_085888675.1